Organism: Thalassospira xianhensis MCCC 1A02616. Proteins placed by automatic annotation (unreviewed entries).

Member: glutathione gamma-glutamate hydrolase (EC 3.4.19.13); gamma-glutamyltransferase (EC 2.3.2.2). Genes: TH5_08055 (A0A367UE60)
  glutathione + H2O = L-cysteinylglycine + L-glutamate [RHEA:28807]
  an S-substituted glutathione + H2O = an S-substituted L-cysteinylglycine + L-glutamate [RHEA:59468]
  an N-terminal (5-L-glutamyl)-[peptide] + an alpha-amino acid = 5-L-glutamyl amino acid + an N-terminal L-alpha-aminoacyl-[peptide] [RHEA:23904]

Pathway: glutathione metabolism (sulfur metabolism) in Thalassospira xianhensis MCCC 1A02616.
